Organism: Musa acuminata
Source: MapMan bin assignment (PLAZA 5.0)

Methyltransferase (1):
Ma07_g15600

MapMan bin: RNA processing > organelle machinery > RNA modification > rRNA methylation
Identifier: 16.11.3.2
Parent bin: RNA processing > organelle machinery > RNA modification
Child terms with annotated genes: RNA processing > organelle machinery > RNA modification > rRNA methylation > rRNA methyltransferase (CMAL) (1)
